Phytohormone action > gibberellin
Spirodela polyrhiza, MapMan bin assignment (MapMan store resource 545)

Identifier: 11.6
Parent bin: Phytohormone action
Child terms with annotated genes: Phytohormone action > gibberellin > biosynthesis (8); Phytohormone action > gibberellin > perception and signal transduction (5); Phytohormone action > gibberellin > modification and degradation (5); Phytohormone action > gibberellin > transport (1)

Phytohormone action > gibberellin > biosynthesis (8):
- spipo2g0068800
- spipo5g0062800
- spipo17g0005500
- spipo0g0090700
- spipo21g0010100
- spipo21g0010200
- spipo5g0016300
- spipo21g0025500

Phytohormone action > gibberellin > perception and signal transduction (5):
spipo10g0046600 spipo2g0077600 spipo15g0027800 spipo0g0167100 spipo3g0045000

Phytohormone action > gibberellin > modification and degradation (5):
spipo0g0102200, spipo17g0041600, spipo18g0032800, spipo22g0027700, spipo3g0076600

Phytohormone action > gibberellin > transport (1):
spipo15g0031400
